Organism: Nanchangia anserum. Proteins placed by automatic annotation (unreviewed entries).

Other members. Genes: H8R10_00290 (A0A8I0KMX8)

Pathway: proteasomal Pup-dependent pathway (protein degradation) in Nanchangia anserum.
